Pathway: Glycine, serine and threonine metabolism - Mucilaginibacter jinjuensis
KEGG pathway mjj00260
Organism: Mucilaginibacter jinjuensis (Prokaryotes > Bacteria > Bacteroidota > Mucilaginibacter)
The steps and any description are KEGG's general ones. This genome's genes are matched to them by orthology.
Class: Metabolism > Amino acid metabolism

Threonine biosynthesis, aspartate => homoserine => threonine (module M00018, complete in this genome)
1. L-Aspartate => 4-Phospho-L-aspartate. ATP + L-Aspartate <=> ADP + 4-Phospho-L-aspartate (R00480, EC 2.7.2.4). Catalysed by aspartate kinase: PQO05_13740, PQO05_15790, PQO05_16110; bifunctional aspartokinase / homoserine dehydrogenase 1: thrA (PQO05_25925).
2. 4-Phospho-L-aspartate => L-Aspartate 4-semialdehyde. L-Aspartate 4-semialdehyde + Orthophosphate + NADP+ <=> 4-Phospho-L-aspartate + NADPH + H+ (R02291, EC 1.2.1.11). Catalysed by aspartate-semialdehyde dehydrogenase: PQO05_23450.
3. L-Aspartate 4-semialdehyde <=> L-Homoserine. L-Homoserine + NAD+ <=> L-Aspartate 4-semialdehyde + NADH + H+ (R01773, EC 1.1.1.3). Catalysed by bifunctional aspartokinase / homoserine dehydrogenase 1: thrA. Alternatively: L-Homoserine + NADP+ <=> L-Aspartate 4-semialdehyde + NADPH + H+ (R01775, EC 1.1.1.3). Catalysed by bifunctional aspartokinase / homoserine dehydrogenase 1: thrA.
4. L-Homoserine => O-Phospho-L-homoserine. ATP + L-Homoserine <=> ADP + O-Phospho-L-homoserine (R01771, EC 2.7.1.39). Catalysed by homoserine kinase: PQO05_25920.
5. O-Phospho-L-homoserine => L-Threonine. O-Phospho-L-homoserine + H2O <=> L-Threonine + Orthophosphate (R01466, EC 4.2.3.1). Catalysed by threonine synthase: PQO05_11895, thrC (PQO05_25910).

Glycine cleavage system (module M00621, complete in this genome)
1. Glycine + Lipoylprotein <=> [Protein]-S8-aminomethyldihydrolipoyllysine + CO2 (R03425, EC 1.4.4.2). Catalysed by glycine cleavage system P protein (glycine dehydrogenase): gcvP (PQO05_23635).
2. [Protein]-S8-aminomethyldihydrolipoyllysine + Tetrahydrofolate <=> Dihydrolipoylprotein + 5,10-Methylenetetrahydrofolate + Ammonia (R04125, EC 2.1.2.10). Catalysed by glycine cleavage system T protein (aminomethyltransferase): gcvT (PQO05_26110).
3. Dihydrolipoylprotein => Lipoylprotein. Dihydrolipoylprotein + NAD+ <=> Lipoylprotein + NADH + H+ (R03815, EC 1.8.1.4). Catalysed by dihydrolipoyl dehydrogenase: lpdA (PQO05_12600), lpdA (PQO05_17350), lpdA (PQO05_21305).
4. From the substrate of step 2: Glycine + Tetrahydrofolate => Ammonia + 5,10-Methylenetetrahydrofolate. Glycine + Tetrahydrofolate + NAD+ <=> 5,10-Methylenetetrahydrofolate + Ammonia + CO2 + NADH + H+ (R01221, EC 1.4.1.27). Catalysed by glycine cleavage system P protein (glycine dehydrogenase): gcvP; dihydrolipoyl dehydrogenase: lpdA; glycine cleavage system T protein (aminomethyltransferase): gcvT; glycine cleavage system H protein: gcvH (PQO05_25675).

Cysteine biosynthesis, homocysteine + serine => cysteine (module M00338, complete in this genome)
1. L-Serine + L-Homocysteine => L-Cystathionine. L-Serine + L-Homocysteine <=> L-Cystathionine + H2O (R01290, EC 4.2.1.22). Catalysed by cystathionine beta-synthase: PQO05_19475.
2. L-Cystathionine <=> L-Cysteine. L-Cystathionine + H2O <=> L-Cysteine + Ammonia + 2-Oxobutanoate (R01001, EC 4.4.1.1). Catalysed by cystathionine gamma-lyase: PQO05_15705.

Serine biosynthesis, glycerate-3P => serine (module M00020, partly present)
1. 3-Phospho-D-glycerate <=> 3-Phosphonooxypyruvate. 3-Phospho-D-glycerate + NAD+ <=> 3-Phosphonooxypyruvate + NADH + H+ (R01513, EC 1.1.1.95). Catalysed by D-3-phosphoglycerate dehydrogenase / 2-oxoglutarate reductase: PQO05_02850, PQO05_16340, PQO05_25565.
2. 3-Phosphonooxypyruvate <=> O-Phospho-L-serine. O-Phospho-L-serine + 2-Oxoglutarate <=> 3-Phosphonooxypyruvate + L-Glutamate (R04173, EC 2.6.1.52). Catalysed by phosphoserine aminotransferase: serC (PQO05_16345).
3. O-Phospho-L-serine => L-Serine. Reaction R00582. No gene is listed for this step.

Further reactions
Glycine <=> L-Serine. 5,10-Methylenetetrahydrofolate + Glycine + H2O <=> Tetrahydrofolate + L-Serine (R00945, EC 2.1.2.1). Catalysed by glycine hydroxymethyltransferase: PQO05_02630.
L-Serine => Pyruvate. L-Serine <=> Pyruvate + Ammonia (R00220, EC 4.3.1.17, 4.3.1.19). Catalysed by L-serine dehydratase: PQO05_02780; threonine dehydratase: ilvA (PQO05_21590).
L-Threonine <=> Glycine. L-Threonine <=> Glycine + Acetaldehyde (R00751, EC 4.1.2.48). Catalysed by threonine aldolase: PQO05_18845.
Glycine <=> L-2-Amino-3-oxobutanoic acid. Acetyl-CoA + Glycine <=> CoA + L-2-Amino-3-oxobutanoic acid (R00371, EC 2.3.1.29). Catalysed by glycine C-acetyltransferase: PQO05_05495, PQO05_21360, kbl (PQO05_23510).
Glycine <=> L-Allothreonine. L-Allothreonine <=> Glycine + Acetaldehyde (R06171, EC 4.1.2.48). Catalysed by threonine aldolase: PQO05_18845.
L-Allothreonine => L-2-Amino-3-oxobutanoic acid. L-Allothreonine + NADP+ <=> L-2-Amino-3-oxobutanoic acid + NADPH + H+ (R10851, EC 1.1.1.381). Catalysed by 3-hydroxy acid dehydrogenase / malonic semialdehyde reductase: PQO05_08345.
L-Threonine => 2-Oxobutanoate. L-Threonine <=> 2-Oxobutanoate + Ammonia (R00996, EC 4.3.1.19). Catalysed by threonine dehydratase: ilvA.
L-Serine <=> D-Serine (R00589, EC 5.1.1.10). Catalysed by amino-acid racemase: PQO05_20555.
L-Serine => L-Cysteine. L-Serine + Hydrogen sulfide <=> L-Cysteine + H2O (R00891, EC 4.2.1.22). Catalysed by cystathionine beta-synthase: PQO05_19475.
L-Serine => Phosphatidylserine. CDP-diacylglycerol + L-Serine <=> CMP + Phosphatidylserine (R01800, EC 2.7.8.8). Catalysed by CDP-diacylglycerol---serine O-phosphatidyltransferase: pssA (PQO05_09450).
L-Serine => L-Tryptophan. L-Serine + Indoleglycerol phosphate <=> L-Tryptophan + D-Glyceraldehyde 3-phosphate + H2O (R02722, EC 4.2.1.20). Catalysed by tryptophan synthase alpha chain: trpA (PQO05_13605); tryptophan synthase beta chain: trpB (PQO05_13600).
2-Phospho-D-glycerate <=> 3-Phospho-D-glycerate (R01518, EC 5.4.2.11, 5.4.2.12). Catalysed by 2,3-bisphosphoglycerate-dependent phosphoglycerate mutase: gpmA (PQO05_16130); 2,3-bisphosphoglycerate-independent phosphoglycerate mutase: gpmI (PQO05_08500).

Modules complete in this genome
Cysteine biosynthesis, homocysteine + serine => cysteine (M00338)
Threonine biosynthesis, aspartate => homoserine => threonine (M00018)
Glycine cleavage system (M00621)
